Organism: Streptomyces olivoverticillatus. Proteins placed by automatic annotation (unreviewed entries).

Sub-pathway: L-leucine from 3-methyl-2-oxobutanoate
Step 1 of 4: 2-isopropylmalate synthase (EC 2.3.3.13). Genes: leuA (FHS39_001551, A0A7W7LLP7)
  3-methyl-2-oxobutanoate + acetyl-CoA + H2O = (2S)-2-isopropylmalate + CoA + H(+) [RHEA:21524]
Step 2 of 4: 3-isopropylmalate dehydratase (EC 4.2.1.33). Genes: leuC (FHS39_000096, A0A7W7PHI6), leuD (FHS39_000095, A0A7W7PJS2)
  (2R,3S)-3-isopropylmalate = (2S)-2-isopropylmalate [RHEA:32287]
Step 3 of 4: 3-isopropylmalate dehydrogenase (EC 1.1.1.85). Genes: leuB (FHS39_000120, A0A7W7LJ12)
  (2R,3S)-3-isopropylmalate + NAD(+) = 4-methyl-2-oxopentanoate + CO2 + NADH [RHEA:32271]
Step 4 of 4: branched-chain-amino-acid transaminase (EC 2.6.1.42). Genes: FHS39_000119 (A0A7W7LJB6)
  L-leucine + 2-oxoglutarate = 4-methyl-2-oxopentanoate + L-glutamate [RHEA:18321]
  L-valine + 2-oxoglutarate = 3-methyl-2-oxobutanoate + L-glutamate [RHEA:24813]
  L-isoleucine + 2-oxoglutarate = (S)-3-methyl-2-oxopentanoate + L-glutamate [RHEA:24801]

Pathway: L-leucine biosynthesis (amino-acid biosynthesis) in Streptomyces olivoverticillatus.
